# Oxytocin signaling pathway - Vicugna pacos (alpaca)
KEGG pathway vpc04921
Organism: Vicugna pacos (alpaca) (Eukaryotes > Animals > Mammals > Artiodactyla)
Derived from the reference map by orthology, which does not show that the pathway is active here.
Class: Organismal Systems > Endocrine system

Interactions and regulation (reference wiring, genes placed by orthology)
- MAP2K5 activates MAPK7 by phosphorylation.
- MAPK7 induces expression of PTGS2, MEF2C, JUN, CCND1 and FOS.
- 102536841 [GNAQ] activates HRAS/KRAS/NRAS and PLCB1 group (PLCB1, PLCB4, PLCB2, PLCB3).
- 102536841 [GNAQ] inhibits KCNJ2/KCNJ12/KCNJ14.
- HRAS/KRAS/NRAS activates RAF1.
- RAF1 activates MAP2K1/MAP2K2 by phosphorylation.
- MAP2K1/MAP2K2 activates MAPK1/MAPK3 by phosphorylation.
- MAPK1/MAPK3 activates PLA2G4E group (PLA2G4E, PLA2G4F, PLA2G4B, PLA2G4D, PLA2G4A) by phosphorylation.
- MAPK1/MAPK3 induces expression of PTGS2, MEF2C, JUN, CCND1 and FOS.
- PLA2G4E group activates Arachidonate.
- PLCB1 group activates Diacylglycerol and D-myo-Inositol 1,4,5-trisphosphate.
- D-myo-Inositol 1,4,5-trisphosphate activates ITPR1/ITPR2/ITPR3.
- Diacylglycerol activates PRKCA/PRKCB/PRKCG.
- PRKCA/PRKCB/PRKCG activates CD38 and EEF2K.
- PRKCA/PRKCB/PRKCG activates RAF1 by phosphorylation.
- CD38 activates Cyclic ADP-ribose.
- Cyclic ADP-ribose activates TRPM2 and RYR1/RYR2/RYR3.
- EEF2K inhibits EEF2 by phosphorylation.
- Calcium cation activates PRKCA/PRKCB/PRKCG and CALM2 group (CALM2, CALM3, CALM1, CALML5, CALML4, 102532310 [CALM]).
- CALM2 group activates PPP3CA group (PPP3CA, PPP3CB, PPP3CC, PPP3R2), CAMKK2, CAMK1D group (CAMK1D, CAMK1, CAMK1G, CAMK2B, CAMK2G, CAMK2D, CAMK2A, CAMK4) and MYLK4 group (MYLK4, MYLK2, MYLK, MYLK3).
- PPP3CA group activates NFATC1 group (NFATC1, NFATC2, NFATC3, NFATC4) by dephosphorylation.
- NFATC1 group induces expression of PTGS2, RGS2 and RCAN1.
- CAMK1D group activates NOS3.
- NOS3 activates Nitric oxide.
- Nitric oxide activates GUCY1A2 group (GUCY1A2, GUCY1A1, GUCY1B1, 102533514 [GUCY1B]).
- GUCY1A2 group activates 3',5'-Cyclic GMP.
- CAMKK2 activates PRKAA1 group (PRKAA1, PRKAA2, PRKAB1, PRKAB2, PRKAG2, PRKAG3, PRKAG1).
- MYLK4 group activates MYL6B/MYL6/MYL9 by phosphorylation.
- NPPA activates NPR1/NPR2.
- NPR1/NPR2 activates 3',5'-Cyclic GMP.
- ACTG1 group (ACTG1, ACTB, 102527650 [ACTB_G1], 102532595 [ACTB_G1], 102535408 [ACTB_G1], 102535619 [ACTB_G1], 102541205 [ACTB_G1], 107032833 [ACTB_G1]) binds MYL6B/MYL6/MYL9.
- RHOA activates ROCK1/ROCK2.
- ROCK1/ROCK2 inhibits PPP1CB group (PPP1CB, PPP1CC, PPP1CA, PPP1R12A, PPP1R12B, PPP1R12C) by phosphorylation.
- PPP1CB group activates MYL6B/MYL6/MYL9 by dephosphorylation.
- GNAS/102533381 [GNAS] activates ADCY1 group (ADCY1, ADCY2, ADCY3, ADCY4, ADCY5, ADCY6, ADCY7, ADCY8, ADCY9).
- ADCY1 group activates 3',5'-Cyclic AMP.
- 3',5'-Cyclic AMP activates PRKACB/PRKACA.
- GNAI3 group (GNAI3, GNAI2, GNAI1, GNAO1) activates KCNJ3 group (KCNJ3, KCNJ6, KCNJ9, KCNJ5).
- GNAI3 group inhibits ADCY1 group.
- GNAI3 group indirectly activates PLCB1 group, PIK3CG/PIK3R6/PIK3R5 and SRC.
- PIK3CG/PIK3R6/PIK3R5 indirectly activates EGFR.
- EGFR indirectly activates MAPK1/MAPK3.
- MAPK1/MAPK3 induces expression of CDKN1A.
- PLCB1 group indirectly activates EGFR.
- SRC indirectly activates EGFR.

Genes
- MYLK4 (102527878): myosin light chain kinase family member 4 isoform X6 [K00907; EC 2.7.11.18]
- MYLK2 (102530698): myosin light chain kinase 2, skeletal/cardiac muscle isoform X1 [K00907; EC 2.7.11.18]
- MYLK (102531913): myosin light chain kinase, smooth muscle isoform X7 [K00907; EC 2.7.11.18]
- MYLK3 (102532937): myosin light chain kinase 3 isoform X1 [K00907; EC 2.7.11.18]
- CD38 (102538359): ADP-ribosyl cyclase/cyclic ADP-ribose hydrolase 1 [K01242; EC 3.2.2.6, 2.4.99.20]
- CALM2 (102531096): calmodulin-2 [K02183]
- 102532310: calmodulin-like [K02183]
- CALM3 (102533842): calmodulin-3 [K02183]
- CALM1 (102539425): calmodulin-1 [K02183]
- CALML5 (102542241): calmodulin-like protein 5 [K02183]
- CALML4 (102544854): LOW QUALITY PROTEIN: calmodulin-like protein 4 [K02183]
- PRKCA (102541926): protein kinase C alpha type isoform X2 [K02677; EC 2.7.11.13]
- HRAS (102525363): GTPase HRas isoform X1 [K02833]
- EEF2 (102534903): elongation factor 2 [K03234]
- PRKACB (102528179): cAMP-dependent protein kinase catalytic subunit beta isoform X1 [K04345; EC 2.7.11.11]
- PRKACA (102534902): cAMP-dependent protein kinase catalytic subunit alpha [K04345; EC 2.7.11.11]
- PPP3CA (102525703): serine/threonine-protein phosphatase 2B catalytic subunit alpha isoform isoform X1 [K04348; EC 3.1.3.16]
- PPP3CB (102540381): serine/threonine-protein phosphatase 2B catalytic subunit beta isoform isoform X3 [K04348; EC 3.1.3.16]
- PPP3CC (102543544): serine/threonine-protein phosphatase 2B catalytic subunit gamma isoform isoform X2 [K04348; EC 3.1.3.16]
- EGFR (102538051): LOW QUALITY PROTEIN: epidermal growth factor receptor [K04361; EC 2.7.10.1]
- RAF1 (102543308): RAF proto-oncogene serine/threonine-protein kinase isoform X1 [K04366; EC 2.7.11.1]
- MAP2K1 (102530118): dual specificity mitogen-activated protein kinase kinase 1 [K04368; EC 2.7.12.2]
- MAP2K2 (102534668): dual specificity mitogen-activated protein kinase kinase 2 [K04369; EC 2.7.12.2]
- MAPK1 (102528720): mitogen-activated protein kinase 1 [K04371; EC 2.7.11.24]
- MAPK3 (102536713): mitogen-activated protein kinase 3 [K04371; EC 2.7.11.24]
- FOS (102533186): proto-oncogene c-Fos [K04379]
- NFATC1 (102543250): LOW QUALITY PROTEIN: nuclear factor of activated T-cells, cytoplasmic 1 [K04446]
- JUN (102541687): LOW QUALITY PROTEIN: transcription factor AP-1 [K04448]
- MEF2C (102535279): myocyte-specific enhancer factor 2C isoform X9 [K04454]
- MAP2K5 (102532036): dual specificity mitogen-activated protein kinase kinase 5 isoform X1 [K04463; EC 2.7.12.2]
- MAPK7 (102541255): mitogen-activated protein kinase 7 [K04464; EC 2.7.11.24]
- CCND1 (102529872): G1/S-specific cyclin-D1 [K04503]
- RHOA (102534196): transforming protein RhoA [K04513]
- ROCK1 (102539343): rho-associated protein kinase 1 isoform X1 [K04514; EC 2.7.11.39]
- CAMK2B (102536144): calcium/calmodulin-dependent protein kinase type II subunit beta isoform X1 [K04515; EC 2.7.11.17]
- CAMK2G (102541361): calcium/calmodulin-dependent protein kinase type II subunit gamma [K04515; EC 2.7.11.17]
- CAMK2D (102543778): calcium/calmodulin-dependent protein kinase type II subunit delta isoform X3 [K04515; EC 2.7.11.17]
- CAMK2A (102544405): calcium/calmodulin-dependent protein kinase type II subunit alpha isoform X1 [K04515; EC 2.7.11.17]
- GNAO1 (102532808): guanine nucleotide-binding protein G(o) subunit alpha isoform X1 [K04534]
- GNAI3 (102525399): guanine nucleotide-binding protein G(i) subunit alpha [K04630]
- GNAI2 (102541755): guanine nucleotide-binding protein G(i) subunit alpha-2 [K04630]
- GNAI1 (102543440): guanine nucleotide-binding protein G(i) subunit alpha-1 isoform X1 [K04630]
- GNAS (102528916): LOW QUALITY PROTEIN: neuroendocrine secretory protein 55 [K04632]
- 102533381: LOW QUALITY PROTEIN: guanine nucleotide-binding protein G(s) subunit alpha isoforms XLas [K04632]
- 102536841: guanine nucleotide-binding protein G(q) subunit alpha [K04634]
- CACNA1C (102538871): LOW QUALITY PROTEIN: voltage-dependent L-type calcium channel subunit alpha-1C [K04850]
- CACNA1D (102539274): voltage-dependent L-type calcium channel subunit alpha-1D isoform X1 [K04851]
- CACNA1F (102540844): voltage-dependent L-type calcium channel subunit alpha-1F isoform X1 [K04853]
- CACNA1S (102528399): LOW QUALITY PROTEIN: voltage-dependent L-type calcium channel subunit alpha-1S [K04857]
- CACNA2D1 (102532132): voltage-dependent calcium channel subunit alpha-2/delta-1 isoform X1 [K04858]
- CACNA2D2 (102545991): voltage-dependent calcium channel subunit alpha-2/delta-2 isoform X3 [K04859]
- CACNA2D3 (102541000): voltage-dependent calcium channel subunit alpha-2/delta-3 [K04860]
- CACNA2D4 (102539361): voltage-dependent calcium channel subunit alpha-2/delta-4 [K04861]
- CACNB1 (102535867): voltage-dependent L-type calcium channel subunit beta-1 isoform X1 [K04862]
- CACNB2 (102537235): voltage-dependent L-type calcium channel subunit beta-2 isoform X1 [K04863]
- CACNB3 (102532996): voltage-dependent L-type calcium channel subunit beta-3 isoform X1 [K04864]
- CACNB4 (102529782): voltage-dependent L-type calcium channel subunit beta-4 isoform X2 [K04865]
- CACNG1 (102542838): voltage-dependent calcium channel gamma-1 subunit [K04866]
- CACNG2 (102539501): voltage-dependent calcium channel gamma-2 subunit [K04867]
- CACNG3 (102526608): voltage-dependent calcium channel gamma-3 subunit [K04868]
- CACNG4 (107033081): voltage-dependent calcium channel gamma-4 subunit [K04869]
- CACNG5 (102541675): voltage-dependent calcium channel gamma-5 subunit [K04870]
- CACNG6 (102544050): voltage-dependent calcium channel gamma-6 subunit [K04871]
- CACNG7 (102542079): voltage-dependent calcium channel gamma-7 subunit [K04872]
- CACNG8 (107035091): voltage-dependent calcium channel gamma-8 subunit [K04873]
- ITPR1 (102535688): LOW QUALITY PROTEIN: inositol 1,4,5-trisphosphate receptor type 1 [K04958]
- ITPR2 (102529461): inositol 1,4,5-trisphosphate receptor type 2 [K04959]
- ITPR3 (102527986): inositol 1,4,5-trisphosphate receptor type 3 isoform X1 [K04960]
- RYR1 (102525492): ryanodine receptor 1 [K04961]
- RYR2 (102537530): ryanodine receptor 2 [K04962]
- RYR3 (102529827): ryanodine receptor 3 [K04963]
- TRPM2 (102532107): LOW QUALITY PROTEIN: transient receptor potential cation channel subfamily M member 2 [K04977; EC 3.6.1.13]
- KCNJ2 (102545358): potassium inwardly-rectifying channel subfamily J member 2 [K04996]
- KCNJ3 (102532045): G protein-activated inward rectifier potassium channel 1 isoform X1 [K04997]
- KCNJ5 (102534532): G protein-activated inward rectifier potassium channel 4 [K04999]
- KCNJ6 (102537978): G protein-activated inward rectifier potassium channel 2 [K05000]
- KCNJ9 (102542515): G protein-activated inward rectifier potassium channel 3 isoform X3 [K05002]
- KCNJ12 (102529704): potassium inwardly-rectifying channel subfamily J member 12/18 [K05005]
- KCNJ14 (102532455): potassium inwardly-rectifying channel subfamily J member 14 [K05007]
- OXT (116279141): oxytocin-neurophysin 1 [K05243]
- ACTG1 (102526754): actin, cytoplasmic 2 [K05692]
- 102527650: actin, cytoplasmic 1-like [K05692]
- 102532595: actin, cytoplasmic 1-like [K05692]
- ACTB (102534524): actin, cytoplasmic 1 [K05692]
- 102535408: actin, cytoplasmic 1-like [K05692]
- 102535619: actin, cytoplasmic 1-like [K05692]
- 102541205: actin, cytoplasmic 1-like [K05692]
- 107032833: actin, cytoplasmic 1-like [K05692]
- SRC (102526522): proto-oncogene tyrosine-protein kinase Src isoform X2 [K05704; EC 2.7.10.2]
- PLCB1 (102529315): 1-phosphatidylinositol 4,5-bisphosphate phosphodiesterase beta-1 isoform X1 [K05858; EC 3.1.4.11]
- PLCB4 (102529761): 1-phosphatidylinositol 4,5-bisphosphate phosphodiesterase beta-4 isoform X2 [K05858; EC 3.1.4.11]
- PLCB2 (102531845): 1-phosphatidylinositol 4,5-bisphosphate phosphodiesterase beta-2 [K05858; EC 3.1.4.11]
- PLCB3 (102538560): LOW QUALITY PROTEIN: 1-phosphatidylinositol 4,5-bisphosphate phosphodiesterase beta-3 [K05858; EC 3.1.4.11]
- CAMK4 (102539084): calcium/calmodulin-dependent protein kinase type IV isoform X2 [K05869; EC 2.7.11.17]
- PPP3R2 (102538751): calcineurin subunit B type 2 [K06268]
- PPP1CB (102532474): serine/threonine-protein phosphatase PP1-beta catalytic subunit [K06269; EC 3.1.3.16]
- PPP1CC (102534257): serine/threonine-protein phosphatase PP1-gamma catalytic subunit isoform X3 [K06269; EC 3.1.3.16]
- PPP1CA (102536752): serine/threonine-protein phosphatase PP1-alpha catalytic subunit [K06269; EC 3.1.3.16]
- PPP1R12A (102539445): protein phosphatase 1 regulatory subunit 12A isoform X5 [K06270]
- CDKN1A (102538980): cyclin-dependent kinase inhibitor 1 isoform X2 [K06625]
- PRKAA1 (102535416): 5'-AMP-activated protein kinase catalytic subunit alpha-1 [K07198; EC 2.7.11.31]
- PRKAA2 (102539712): 5'-AMP-activated protein kinase catalytic subunit alpha-2 [K07198; EC 2.7.11.31]
- PRKAB1 (102544672): 5'-AMP-activated protein kinase subunit beta-1 isoform X2 [K07199]
- PRKAB2 (102545566): 5'-AMP-activated protein kinase subunit beta-2 isoform X1 [K07199]
- PRKAG2 (102525133): 5'-AMP-activated protein kinase subunit gamma-2 [K07200]
- PRKAG3 (102535505): LOW QUALITY PROTEIN: 5'-AMP-activated protein kinase subunit gamma-3 [K07200]
- PRKAG1 (102535634): 5'-AMP-activated protein kinase subunit gamma-1 isoform X1 [K07200]
- CAMKK2 (102538414): calcium/calmodulin-dependent protein kinase kinase 2 isoform X5 [K07359; EC 2.7.11.17]
- KRAS (102529990): GTPase KRas isoform X2 [K07827]
- NRAS (102534785): GTPase NRas [K07828]
- ADCY1 (102538400): LOW QUALITY PROTEIN: adenylate cyclase type 1 [K08041; EC 4.6.1.1]
- ADCY2 (102539698): adenylate cyclase type 2 isoform X1 [K08042; EC 4.6.1.1]
- ADCY3 (102536207): adenylate cyclase type 3 isoform X5 [K08043; EC 4.6.1.1]
- ADCY4 (102544207): adenylate cyclase type 4 [K08044; EC 4.6.1.1]
- ADCY5 (102534219): adenylate cyclase type 5 [K08045; EC 4.6.1.1]
- ADCY6 (102532587): adenylate cyclase type 6 isoform X1 [K08046; EC 4.6.1.1]
- ADCY7 (102529498): adenylate cyclase type 7 isoform X2 [K08047; EC 4.6.1.1]
- ADCY8 (102543885): adenylate cyclase type 8 isoform X1 [K08048; EC 4.6.1.1]
- ADCY9 (102535401): adenylate cyclase type 9 [K08049; EC 4.6.1.1]
- EEF2K (102532250): eukaryotic elongation factor 2 kinase [K08292; EC 2.7.11.20]
- CAMK1D (102525948): calcium/calmodulin-dependent protein kinase type 1D isoform X1 [K08794; EC 2.7.11.17]
- CAMK1 (102529759): calcium/calmodulin-dependent protein kinase type 1 isoform X1 [K08794; EC 2.7.11.17]
- CAMK1G (102545162): calcium/calmodulin-dependent protein kinase type 1G isoform X2 [K08794; EC 2.7.11.17]
- PTGS2 (102536038): prostaglandin G/H synthase 2 [K11987; EC 1.14.99.1]
- GUCY1A2 (102534816): guanylate cyclase soluble subunit alpha-2 [K12318; EC 4.6.1.2]
- GUCY1A1 (102540518): guanylate cyclase soluble subunit alpha-1 isoform X1 [K12318; EC 4.6.1.2]
- 102533514: LOW QUALITY PROTEIN: guanylate cyclase soluble subunit beta-2-like [K12319; EC 4.6.1.2]
- GUCY1B1 (102540762): guanylate cyclase soluble subunit beta-1 [K12319; EC 4.6.1.2]
- NPR1 (102537431): atrial natriuretic peptide receptor 1 isoform X3 [K12323; EC 4.6.1.2]
- NPR2 (102541120): LOW QUALITY PROTEIN: atrial natriuretic peptide receptor 2 [K12324; EC 4.6.1.2]
- PPP1R12B (102538624): protein phosphatase 1 regulatory subunit 12B [K12329]
- NPPA (102533440): natriuretic peptides A [K12334]
- MYL6B (102542056): myosin light chain 6B isoform X1 [K12751]
- MYL6 (102542299): myosin light polypeptide 6 isoform X2 [K12751]
- MYL9 (102530350): myosin regulatory light polypeptide 9 [K12755]
- NOS3 (102536194): nitric oxide synthase, endothelial [K13242; EC 1.14.13.39]
- PLA2G4E (102529727): LOW QUALITY PROTEIN: cytosolic phospholipase A2 epsilon [K16342; EC 3.1.1.4]
- PLA2G4F (102529998): cytosolic phospholipase A2 zeta isoform X1 [K16342; EC 3.1.1.4]
- PLA2G4B (102533803): cytosolic phospholipase A2 beta isoform X1 [K16342; EC 3.1.1.4]
- PLA2G4D (102534320): cytosolic phospholipase A2 delta isoform X1 [K16342; EC 3.1.1.4]
- PLA2G4A (102535790): cytosolic phospholipase A2 [K16342; EC 3.1.1.4]
- NFATC2 (102541219): nuclear factor of activated T-cells, cytoplasmic 2 [K17332]
- NFATC3 (102529936): nuclear factor of activated T-cells, cytoplasmic 3 [K17333]
- NFATC4 (102544740): nuclear factor of activated T-cells, cytoplasmic 4 [K17334]
- ROCK2 (102524824): rho-associated protein kinase 2 isoform X8 [K17388; EC 2.7.11.39]
- PPP1R12C (102533230): protein phosphatase 1 regulatory subunit 12C [K17457]
- RCAN1 (102542129): calcipressin-1 [K17901]
- RGS2 (102539574): regulator of G-protein signaling 2 [K18154]
- PRKCB (102526158): protein kinase C beta type isoform X1 [K19662; EC 2.7.11.13]
- PRKCG (102542323): protein kinase C gamma type [K19663; EC 2.7.11.13]
- PIK3CG (102538381): phosphatidylinositol 4,5-bisphosphate 3-kinase catalytic subunit gamma isoform isoform X2 [K21289; EC 2.7.1.153]
- PIK3R6 (102529918): phosphoinositide-3-kinase regulatory subunit 5/6 [K21290]
- PIK3R5 (102544745): phosphoinositide-3-kinase regulatory subunit 5/6 [K21290]
